Organism: Effusibacillus lacus. Proteins placed by automatic annotation (unreviewed entries).

Sub-pathway: 7,8-dihydroneopterin triphosphate from GTP
Step 1 of 1: GTP cyclohydrolase I (EC 3.5.4.16). Genes: folE (EFBL_2227, A0A292YNW2)
  GTP + H2O = 7,8-dihydroneopterin 3'-triphosphate + formate + H(+) [RHEA:17473]

Pathway: 7,8-dihydroneopterin triphosphate biosynthesis (cofactor biosynthesis) in Effusibacillus lacus.
